One subsystem of EMBL GEMs Hamadaea tsunoensis DSM 44101, a genome-scale metabolic model of Hamadaea tsunoensis DSM 44101: 96 reactions and 22 genes.
The model file names no subsystems; reactions are grouped by the subsystem or pathway that their identifiers have in BiGG, VMH, KEGG or MetaCyc, so a group may be only a fragment of its pathway.

- 2-Acyl-sn-glycero-3-phosphoethanolamine (n-C14:1) + ATP + Tetradecenoate (n-C14:1) => AMP + Phosphatidylethanolamine (ditetradec-7-enoyl, n-C14:1) + Diphosphate in the cytosol. 2-acyl-glycerophospho-ethanolamine acyltransferase (n-C14:1), encoded by WP_034594511.1 or WP_064741759.1.
- 2-Acyl-sn-glycero-3-phosphoglycerol (n-C12:0) + ATP + Dodecanoate (n-C12:0) => AMP + Phosphatidylglycerol (didodecanoyl, n-C12:0) + Diphosphate in the cytosol. 2-acyl-glycerophospho-glycerol acyltransferase (n-C12:0), encoded by WP_034594511.1 or WP_064741759.1.
- 2-Acyl-sn-glycero-3-phosphoglycerol (n-C14:0) + ATP + Tetradecanoate (n-C14:0) => AMP + Phosphatidylglycerol (ditetradecanoyl, n-C14:0) + Diphosphate in the cytosol. 2-acyl-glycerophospho-glycerol acyltransferase (n-C14:0), encoded by WP_034594511.1 or WP_064741759.1.
- 2-Acyl-sn-glycero-3-phosphoglycerol (n-C14:1) + ATP + Tetradecenoate (n-C14:1) => AMP + Phosphatidylglycerol (ditetradec-7-enoyl, n-C14:1) + Diphosphate in the cytosol. 2-acyl-glycerophospho-glycerol acyltransferase (n-C14:1), encoded by WP_034594511.1 or WP_064741759.1.
- 2-Acyl-sn-glycero-3-phosphoglycerol (n-C16:1) + ATP + Hexadecenoate (n-C16:1) => AMP + Phosphatidylglycerol (dihexadec-9-enoyl, n-C16:1) + Diphosphate in the cytosol. 2-acyl-glycerophospho-glycerol acyltransferase (n-C16:1), encoded by WP_034594511.1 or WP_064741759.1.
- 2-Acyl-sn-glycero-3-phosphoglycerol (n-C18:1) + ATP + Octadecenoate (n-C18:1) => AMP + Phosphatidylglycerol (dioctadec-11-enoyl, n-C18:1) + Diphosphate in the cytosol. 2-acyl-glycerophospho-glycerol acyltransferase (n-C18:1), encoded by WP_034594511.1 or WP_064741759.1.
- Dodecanoyl-ACP (n-C12:0ACP) + H+ + Phosphate => Acyl carrier protein + Dodecanoly-phosphate (n-C12:0) in the cytosol. Acyl-(acyl carrier protein):phosphate acyltransferase (C12:0), encoded by WP_084557414.1 or (WP_027341029.1 and WP_084557414.1).
- Dodecanoly-phosphate (n-C12:0) + Glycerol 3-phosphate => 1-dodecanoyl-sn-glycerol 3-phosphate + H+ + Phosphate in the cytosol. Acyl-phosphate:glycerol-3-phosphate acyltransferase (C12:0), no gene assigned.
- 1-dodecanoyl-sn-glycerol 3-phosphate + Dodecanoyl-ACP (n-C12:0ACP) => Acyl carrier protein + 1,2-didodecanoyl-sn-glycerol 3-phosphate in the cytosol. 1-tetradecanoyl-sn-glycerol 3-phosphate O-acyltransferase (n-C12:0) (EC 2.3.1.51), encoded by WP_027342233.1.
- CTP + H+ + 1,2-didodecanoyl-sn-glycerol 3-phosphate => CDP-1,2-didodecanoylglycerol + Diphosphate in the cytosol. CDP-diacylglycerol synthetase (n-C12:0) (EC 2.7.7.41), encoded by WP_034594227.1.
- CDP-1,2-didodecanoylglycerol + L-Serine => CMP + H+ + Phosphatidylserine (didodecanoyl, n-C12:0) in the cytosol. Phosphatidylserine syntase (n-C12:0) (EC 2.7.8.8), encoded by WP_027341730.1.
- H+ + Phosphatidylserine (didodecanoyl, n-C12:0) => CO2 + Phosphatidylethanolamine (didodecanoyl, n-C12:0) in the cytosol. Phosphatidylserine decarboxylase (n-C12:0) (EC 4.1.1.65), encoded by WP_027341729.1.
- H+ + Myristoyl-ACP (n-C14:0ACP) + Phosphate => Acyl carrier protein + Tetradecanoyl-phosphate (n-C14:0) in the cytosol. Acyl-(acyl carrier protein):phosphate acyltransferase (C14:0), encoded by WP_084557414.1 or (WP_027341029.1 and WP_084557414.1).
- Glycerol 3-phosphate + Tetradecanoyl-phosphate (n-C14:0) => 1-tetradecanoyl-sn-glycerol 3-phosphate + H+ + Phosphate in the cytosol. Acyl-phosphate:glycerol-3-phosphate acyltransferase (C14:0), no gene assigned.
- 1-tetradecanoyl-sn-glycerol 3-phosphate + Myristoyl-ACP (n-C14:0ACP) => Acyl carrier protein + 1,2-ditetradecanoyl-sn-glycerol 3-phosphate in the cytosol. 1-tetradecanoyl-sn-glycerol 3-phosphate O-acyltransferase (n-C14:0) (EC 2.3.1.51), encoded by WP_027342233.1.
- CTP + H+ + 1,2-ditetradecanoyl-sn-glycerol 3-phosphate => CDP-1,2-ditetradecanoylglycerol + Diphosphate in the cytosol. CDP-diacylglycerol synthetase (n-C14:0) (EC 2.7.7.41), encoded by WP_034594227.1.
- CDP-1,2-ditetradecanoylglycerol + L-Serine => CMP + H+ + Phosphatidylserine (ditetradecanoyl, n-C14:0) in the cytosol. Phosphatidylserine syntase (n-C14:0), encoded by WP_027341730.1.
- H+ + Phosphatidylserine (ditetradecanoyl, n-C14:0) => CO2 + Phosphatidylethanolamine (ditetradecanoyl, n-C14:0) in the cytosol. Phosphatidylserine decarboxylase (n-C14:0), encoded by WP_027341729.1.
- H+ + Phosphate + Cis-tetradec-7-enoyl-[acyl-carrier protein] (n-C14:1) => Acyl carrier protein + Tetradecanoyl-phosphate (n-C14:1) in the cytosol. Acyl-(acyl carrier protein):phosphate acyltransferase (C14:1), encoded by WP_084557414.1 or (WP_027341029.1 and WP_084557414.1).
- Glycerol 3-phosphate + Tetradecanoyl-phosphate (n-C14:1) => 1-tetradec-7-enoyl-sn-glycerol 3-phosphate + H+ + Phosphate in the cytosol. Acyl-phosphate:glycerol-3-phosphate acyltransferase (C14:1), no gene assigned.
- 1-tetradec-7-enoyl-sn-glycerol 3-phosphate + Cis-tetradec-7-enoyl-[acyl-carrier protein] (n-C14:1) => Acyl carrier protein + 1,2-ditetradec-7-enoyl-sn-glycerol 3-phosphate in the cytosol. 1-tetradec-7-enoyl-sn-glycerol 3-phosphate O-acyltransferase (n-C14:1) (EC 2.3.1.51), encoded by WP_027342233.1.
- H+ + Palmitoyl-ACP (n-C16:0ACP) + Phosphate => Acyl carrier protein + Hexadecanoyl-phosphate (n-C16:0) in the cytosol. Acyl-(acyl carrier protein):phosphate acyltransferase (C16:0), encoded by WP_084557414.1 or (WP_027341029.1 and WP_084557414.1).
- Glycerol 3-phosphate + Hexadecanoyl-phosphate (n-C16:0) => 1-hexadecanoyl-sn-glycerol 3-phosphate + H+ + Phosphate in the cytosol. Acyl-phosphate:glycerol-3-phosphate acyltransferase (C16:0), no gene assigned.
- 1-hexadecanoyl-sn-glycerol 3-phosphate + Palmitoyl-ACP (n-C16:0ACP) => Acyl carrier protein + 1,2-dihexadecanoyl-sn-glycerol 3-phosphate in the cytosol. 1-hexadecanoyl-sn-glycerol 3-phosphate O-acyltransferase (n-C16:0) (EC 2.3.1.51), encoded by WP_027342233.1 or WP_027346653.1.
- CTP + H+ + 1,2-dihexadecanoyl-sn-glycerol 3-phosphate => CDP-1,2-dihexadecanoylglycerol + Diphosphate in the cytosol. CDP-diacylglycerol synthetase (n-C16:0) (EC 2.7.7.41), encoded by WP_034594227.1 or WP_051366866.1.
- CDP-1,2-dihexadecanoylglycerol + Myo-Inositol => CMP + H+ + Phosphatidyl 1D myo inositol in the cytosol. CDPPT160, encoded by WP_027343453.1.
- CDP-1,2-dihexadecanoylglycerol + Glycerol 3-phosphate => CMP + H+ + Phosphatidylglycerophosphate (dihexadecanoyl, n-C16:0) in the cytosol. Phosphatidylglycerol synthase (n-C16:0) (EC 2.7.8.5), encoded by WP_027342203.1 or WP_051367554.1.
- CDP-1,2-dihexadecanoylglycerol + L-Serine => CMP + H+ + Phosphatidylserine (dihexadecanoyl, n-C16:0) in the cytosol. Phosphatidylserine syntase (n-C16:0) (EC 2.7.8.8), encoded by WP_027341730.1.
- H+ + Phosphatidylserine (dihexadecanoyl, n-C16:0) => CO2 + Phosphatidylethanolamine (dihexadecanoyl, n-C16:0) in the cytosol. Phosphatidylserine decarboxylase (n-C16:0) (EC 4.1.1.65), encoded by WP_027341729.1.
- H2O + 1,2-dihexadecanoyl-sn-glycerol 3-phosphate => 1,2-Diacyl-sn-glycerol (dihexadecanoyl, n-C16:0) + Phosphate in the cytosol. Phosphatidate phosphatase (n-C16:0) (EC 3.1.3.4), encoded by WP_034594025.1.
- 1,2-Diacyl-sn-glycerol (dihexadecanoyl, n-C16:0) + ATP => ADP + H+ + 1,2-dihexadecanoyl-sn-glycerol 3-phosphate in the cytosol. Diacylglycerol kinase (n-C16:0) (EC 2.7.1.107), encoded by WP_027345867.1.
- H+ + Cis-hexadec-9-enoyl-[acyl-carrier protein] (n-C16:1) + Phosphate => Acyl carrier protein + Hexadecanoyl-phosphate (n-C16:1) in the cytosol. Acyl-(acyl carrier protein):phosphate acyltransferase (C16:1), encoded by WP_084557414.1 or (WP_027341029.1 and WP_084557414.1).
- Glycerol 3-phosphate + Hexadecanoyl-phosphate (n-C16:1) => 1-hexadec-9-enoyl-sn-glycerol 3-phosphate + H+ + Phosphate in the cytosol. Acyl-phosphate:glycerol-3-phosphate acyltransferase (C16:1), no gene assigned.
- 1-hexadec-9-enoyl-sn-glycerol 3-phosphate + Cis-hexadec-9-enoyl-[acyl-carrier protein] (n-C16:1) => Acyl carrier protein + 1,2-dihexadec-9-enoyl-sn-glycerol 3-phosphate in the cytosol. 1-hexadec-7-enoyl-sn-glycerol 3-phosphate O-acyltransferase (n-C16:1) (EC 2.3.1.51), encoded by WP_027342233.1.
- CTP + H+ + 1,2-dihexadec-9-enoyl-sn-glycerol 3-phosphate => CDP-1,2-dihexadec-9-enoylglycerol + Diphosphate in the cytosol. CDP-diacylglycerol synthetase (n-C16:1) (EC 2.7.7.41), encoded by WP_034594227.1.
- CDP-1,2-dihexadec-9-enoylglycerol + L-Serine => CMP + H+ + Phosphatidylserine (dihexadec-9-enoyl, n-C16:1) in the cytosol. Phosphatidylserine syntase (n-C16:1) (EC 2.7.8.8), encoded by WP_027341730.1.
- H+ + Phosphatidylserine (dihexadec-9-enoyl, n-C16:1) => CO2 + Phosphatidylethanolamine (dihexadec-9enoyl, n-C16:1) in the cytosol. Phosphatidylserine decarboxylase (n-C16:1) (EC 4.1.1.65), encoded by WP_027341729.1.
- H+ + Octadecanoyl-ACP (n-C18:0ACP) + Phosphate => Acyl carrier protein + Octadecanoyl-phosphate (n-C18:0) in the cytosol. Acyl-(acyl carrier protein):phosphate acyltransferase (C18:0), encoded by WP_084557414.1 or (WP_027341029.1 and WP_084557414.1).
- Glycerol 3-phosphate + Octadecanoyl-phosphate (n-C18:0) => 1-octadecanoyl-sn-glycerol 3-phosphate + H+ + Phosphate in the cytosol. Acyl-phosphate:glycerol-3-phosphate acyltransferase (C18:0), no gene assigned.
- 1-octadecanoyl-sn-glycerol 3-phosphate + Octadecanoyl-ACP (n-C18:0ACP) => Acyl carrier protein + 1,2-dioctadecanoyl-sn-glycerol 3-phosphate in the cytosol. 1-octadecanoyl-sn-glycerol 3-phosphate O-acyltransferase (n-C18:0) (EC 2.3.1.51), encoded by WP_027342233.1.
- CTP + H+ + 1,2-dioctadecanoyl-sn-glycerol 3-phosphate => CDP-1,2-dioctadecanoylglycerol + Diphosphate in the cytosol. CDP-diacylglycerol synthetase (n-C18:0) (EC 2.7.7.41), encoded by WP_034594227.1.
- CDP-1,2-dioctadecanoylglycerol + L-Serine => CMP + H+ + Phosphatidylserine (dioctadecanoyl, n-C18:0) in the cytosol. Phosphatidylserine syntase (n-C18:0) (EC 2.7.8.8), encoded by WP_027341730.1.
- H+ + Phosphatidylserine (dioctadecanoyl, n-C18:0) => CO2 + Phosphatidylethanolamine (dioctadecanoyl, n-C18:0) in the cytosol. Phosphatidylserine decarboxylase (n-C18:0) (EC 4.1.1.65), encoded by WP_027341729.1.
- H+ + Cis-octadec-11-enoyl-[acyl-carrier protein] (n-C18:1) + Phosphate => Acyl carrier protein + Octadecanoyl-phosphate (n-C18:1) in the cytosol. Acyl-(acyl carrier protein):phosphate acyltransferase (C18:1), encoded by WP_084557414.1 or (WP_027341029.1 and WP_084557414.1).
- Glycerol 3-phosphate + Octadecanoyl-phosphate (n-C18:1) => 1-octadec-11-enoyl-sn-glycerol 3-phosphate + H+ + Phosphate in the cytosol. Acyl-phosphate:glycerol-3-phosphate acyltransferase (C18:1), no gene assigned.
- 1-octadec-11-enoyl-sn-glycerol 3-phosphate + Cis-octadec-11-enoyl-[acyl-carrier protein] (n-C18:1) => Acyl carrier protein + 1,2-dioctadec-11-enoyl-sn-glycerol 3-phosphate in the cytosol. 1-octadec-7-enoyl-sn-glycerol 3-phosphate O-acyltransferase (n-C18:1) (EC 2.3.1.51), encoded by WP_027342233.1.
- CTP + H+ + 1,2-dioctadec-11-enoyl-sn-glycerol 3-phosphate => CDP-1,2-dioctadec-11-enoylglycerol + Diphosphate in the cytosol. CDP-diacylglycerol synthetase (n-C18:1) (EC 2.7.7.41), encoded by WP_034594227.1.
- CDP-1,2-dioctadec-11-enoylglycerol + L-Serine => CMP + H+ + Phosphatidylserine (dioctadec-11-enoyl, n-C18:1) in the cytosol. Phosphatidylserine syntase (n-C18:1) (EC 2.7.8.8), encoded by WP_027341730.1.
- H+ + Phosphatidylserine (dioctadec-11-enoyl, n-C18:1) => CO2 + Phosphatidylethanolamine (dioctadec-11-enoyl, n-C18:1) in the cytosol. Phosphatidylserine decarboxylase (n-C18:1) (EC 4.1.1.65), encoded by WP_027341729.1.
- Acetol + H+ + NADH => (R)-Propane-1,2-diol + NAD+ in the cytosol. Aldose reductase (acetol), no gene assigned.
- 1,2-Diacyl-sn-glycerol (didodecanoyl, n-C12:0) + ATP => ADP + H+ + 1,2-didodecanoyl-sn-glycerol 3-phosphate in the cytosol. Diacylglycerol kinase (n-C12:0), encoded by WP_027345867.1.
- 1,2-Diacyl-sn-glycerol (ditetradecanoyl, n-C14:0) + ATP => ADP + H+ + 1,2-ditetradecanoyl-sn-glycerol 3-phosphate in the cytosol. Diacylglycerol kinase (n-C14:0), encoded by WP_027345867.1.
- 1,2-Diacyl-sn-glycerol (ditetradec-7-enoyl, n-C14:1) + ATP => ADP + H+ + 1,2-ditetradec-7-enoyl-sn-glycerol 3-phosphate in the cytosol. Diacylglycerol kinase (n-C14:1), encoded by WP_027345867.1.
- 2-Acyl-sn-glycero-3-phosphoethanolamine (n-C16:0) + H2O => Sn-Glycero-3-phosphoethanolamine + H+ + Hexadecanoate (n-C16:0) in the cytosol. Lysophospholipase L2 (2-acylglycerophosphoethanolamine, n-C16:0) (EC 3.1.1.5), encoded by WP_027342188.1.
- Sn-Glycero-3-phosphoethanolamine + H2O => Ethanolamine + Glycerol 3-phosphate + H+ in the cytosol. Glycerophosphodiester phosphodiesterase (Glycerophosphoethanolamine) (EC 3.1.4.46), encoded by WP_027343415.1 or WP_034591525.1.
- Glycerol 3-phosphate + Cis-octadec-11-enoyl-[acyl-carrier protein] (n-C18:1) => 1-octadec-11-enoyl-sn-glycerol 3-phosphate + Acyl carrier protein in the cytosol. Glycerol-3-phosphate acyltransferase (C18:1) (EC 2.3.1.15), no gene assigned.
- Glycerol 3-phosphate + NAD+ <=> Dihydroxyacetone phosphate + H+ + NADH in the cytosol. Glycerol-3-phosphate dehydrogenase (NAD) (EC 1.1.1.94), encoded by WP_027343736.1 or WP_051366454.1 or WP_084557928.1.
- 2-Acyl-sn-glycero-3-phosphoethanolamine (n-C16:0) + ATP + Hexadecanoate (n-C16:0) => AMP + Phosphatidylethanolamine (dihexadecanoyl, n-C16:0) + Diphosphate in the cytosol. 2-acyl-glycerophospho-ethanolamine acyltransferase (n-C16:0) (EC 2.3.1.40), encoded by WP_034594511.1 or WP_064741759.1.
- 2-Acyl-sn-glycero-3-phosphoglycerol (n-C16:0) + ATP + Hexadecanoate (n-C16:0) => AMP + Phosphatidylglycerol (dihexadecanoyl, n-C16:0) + Diphosphate in the cytosol. 2-acyl-glycerophospho-glycerol acyltransferase (n-C16:0), encoded by WP_034594511.1 or WP_064741759.1.
- 2-Acyl-sn-glycero-3-phosphoethanolamine (n-C18:0) + H2O => Sn-Glycero-3-phosphoethanolamine + H+ + Octadecanoate (n-C18:0) in the cytosol. Lysophospholipase L2 (2-acylglycerophosphoethanolamine, n-C18:0) (EC 3.1.1.5), encoded by WP_027342188.1.
- 2-Acyl-sn-glycero-3-phosphoethanolamine (n-C18:0) + ATP + Octadecanoate (n-C18:0) => AMP + Phosphatidylethanolamine (dioctadecanoyl, n-C18:0) + Diphosphate in the cytosol. 2-acyl-glycerophospho-ethanolamine acyltransferase (n-C18:0) (EC 2.3.1.40), encoded by WP_034594511.1 or WP_064741759.1.
- 2-Acyl-sn-glycero-3-phosphoglycerol (n-C18:0) + ATP + Octadecanoate (n-C18:0) => AMP + Phosphatidylglycerol (dioctadecanoyl, n-C18:0) + Diphosphate in the cytosol. 2-acyl-glycerophospho-glycerol acyltransferase (n-C18:0), encoded by WP_034594511.1 or WP_064741759.1.
- H2O + 1,2-didodecanoyl-sn-glycerol 3-phosphate => 1,2-Diacyl-sn-glycerol (didodecanoyl, n-C12:0) + Phosphate in the periplasm. Phosphatidate phosphatase (periplasmic, n-C12:0), no gene assigned.
- H2O + 1,2-ditetradecanoyl-sn-glycerol 3-phosphate => 1,2-Diacyl-sn-glycerol (ditetradecanoyl, n-C14:0) + Phosphate in the periplasm. Phosphatidate phosphatase (periplasmic, n-C14:0), no gene assigned.
- H2O + 1,2-ditetradec-7-enoyl-sn-glycerol 3-phosphate => 1,2-Diacyl-sn-glycerol (ditetradec-7-enoyl, n-C14:1) + Phosphate in the periplasm. Phosphatidate phosphatase (periplasmic, n-C14:1), no gene assigned.
- H2O + Phosphatidylglycerophosphate (dihexadecanoyl, n-C16:0) => Phosphatidylglycerol (dihexadecanoyl, n-C16:0) + Phosphate in the periplasm. Phosphatidylglycerol phosphate phosphatase (periplasm, n-C16:0) (EC 3.1.3.27), no gene assigned.
- 2 Phosphatidylglycerol (dihexadecanoyl, n-C16:0) <=> Cardiolipin (tetrahexadecanoyl, n-C16:0) + Glycerol in the periplasm. Cardiolipin synthase (periplasmic, n-C16:0), encoded by WP_027344676.1.
- Cardiolipin (tetrahexadecanoyl, n-C16:0) + H2O => H+ + 1,2-dihexadecanoyl-sn-glycerol 3-phosphate + Phosphatidylglycerol (dihexadecanoyl, n-C16:0) in the periplasm. Cardiolipin hydrolase (periplasm, n-C16:0), no gene assigned.
- H2O + 1,2-dihexadecanoyl-sn-glycerol 3-phosphate => 1-hexadecanoyl-sn-glycerol 3-phosphate + H+ + Hexadecanoate (n-C16:0) in the periplasm. Phospholipase A2 (phosphatidate, n-C16:0) (periplasm) (EC 3.1.1.4), no gene assigned.
- 1-hexadecanoyl-sn-glycerol 3-phosphate + H2O => Glycerol 3-phosphate + H+ + Hexadecanoate (n-C16:0) in the periplasm. Lysophospholipase L1 (2-acylglycerophosphotidate, n-C16:0) (periplasm) (EC 3.1.1.5), no gene assigned.
- H2O + Phosphatidylglycerol (dihexadecanoyl, n-C16:0) => 2-Acyl-sn-glycero-3-phosphoglycerol (n-C16:0) + H+ + Hexadecanoate (n-C16:0) in the periplasm. Phospholipase A1 (phosphatidylglycerol, n-C16:0) (periplasm), no gene assigned.
- H2O + Phosphatidylethanolamine (ditetradec-7-enoyl, n-C14:1) => 2-Acyl-sn-glycero-3-phosphoethanolamine (n-C14:1) + H+ + Tetradecenoate (n-C14:1) in the periplasm. Phospholipase A1 (phosphatidylethanolamine, n-C14:1) (periplasm), no gene assigned.
- H2O + Phosphatidylethanolamine (dihexadecanoyl, n-C16:0) => 2-Acyl-sn-glycero-3-phosphoethanolamine (n-C16:0) + H+ + Hexadecanoate (n-C16:0) in the periplasm. Phospholipase A1 (phosphatidylethanolamine, n-C16:0) (periplasm) (EC 3.1.1.32), no gene assigned.
- H2O + Phosphatidylethanolamine (dioctadecanoyl, n-C18:0) => 2-Acyl-sn-glycero-3-phosphoethanolamine (n-C18:0) + H+ + Octadecanoate (n-C18:0) in the periplasm. Phospholipase A1 (phosphatidylethanolamine, n-C18:0) (periplasm) (EC 3.1.1.32), no gene assigned.
- H2O + Phosphatidylglycerol (didodecanoyl, n-C12:0) => 2-Acyl-sn-glycero-3-phosphoglycerol (n-C12:0) + Dodecanoate (n-C12:0) + H+ in the periplasm. Phospholipase A1 (phosphatidylglycerol, n-C12:0) (periplasm), no gene assigned.
- H2O + Phosphatidylglycerol (ditetradecanoyl, n-C14:0) => 2-Acyl-sn-glycero-3-phosphoglycerol (n-C14:0) + H+ + Tetradecanoate (n-C14:0) in the periplasm. Phospholipase A1 (phosphatidylglycerol, n-C14:0) (periplasm), no gene assigned.
- H2O + Phosphatidylglycerol (ditetradec-7-enoyl, n-C14:1) => 2-Acyl-sn-glycero-3-phosphoglycerol (n-C14:1) + H+ + Tetradecenoate (n-C14:1) in the periplasm. Phospholipase A1 (phosphatidylglycerol, n-C14:1) (periplasm), no gene assigned.
- H2O + Phosphatidylglycerol (dihexadec-9-enoyl, n-C16:1) => 2-Acyl-sn-glycero-3-phosphoglycerol (n-C16:1) + H+ + Hexadecenoate (n-C16:1) in the periplasm. Phospholipase A1 (phosphatidylglycerol, n-C16:1) (periplasm), no gene assigned.
- H2O + Phosphatidylglycerol (dioctadecanoyl, n-C18:0) => 2-Acyl-sn-glycero-3-phosphoglycerol (n-C18:0) + H+ + Octadecanoate (n-C18:0) in the periplasm. Phospholipase A1 (phosphatidylglycerol, n-C18:0) (periplasm), no gene assigned.
- H2O + Phosphatidylglycerol (dioctadec-11-enoyl, n-C18:1) => 2-Acyl-sn-glycero-3-phosphoglycerol (n-C18:1) + H+ + Octadecenoate (n-C18:1) in the periplasm. Phospholipase A1 (phosphatidylglycerol, n-C18:1) (periplasm), no gene assigned.
- H2O + 1,2-ditetradec-7-enoyl-sn-glycerol 3-phosphate => 1-tetradec-7-enoyl-sn-glycerol 3-phosphate + H+ + Tetradecenoate (n-C14:1) in the periplasm. Phospholipase A2 (phosphatidate, n-C14:1) (periplasm) (EC 3.1.1.4), no gene assigned.
- 1-tetradec-7-enoyl-sn-glycerol 3-phosphate + H2O => Glycerol 3-phosphate + H+ + Tetradecenoate (n-C14:1) in the periplasm. Lysophospholipase L1 (2-acylglycerophosphotidate, n-C14:1) (periplasm) (EC 3.1.1.5), no gene assigned.
- H2O + 1,2-dioctadec-11-enoyl-sn-glycerol 3-phosphate => 1-octadec-11-enoyl-sn-glycerol 3-phosphate + H+ + Octadecenoate (n-C18:1) in the periplasm. Phospholipase A2 (phosphatidate, n-C18:1) (periplasm), no gene assigned.
- 1-octadec-11-enoyl-sn-glycerol 3-phosphate + H2O => Glycerol 3-phosphate + H+ + Octadecenoate (n-C18:1) in the periplasm. Lysophospholipase L1 (2-acylglycerophosphotidate, n-C18:1) (periplasm), no gene assigned.
- H2O + Phosphatidylethanolamine (didodecanoyl, n-C12:0) => 1-Acyl-sn-glycero-3-phosphoethanolamine (n-C12:0) + Dodecanoate (n-C12:0) + H+ in the periplasm. Phospholipase A2 (phosphatidylethanolamine, n-C12:0) (periplasm), no gene assigned.
- 1-Acyl-sn-glycero-3-phosphoethanolamine (n-C12:0) + H2O => Dodecanoate (n-C12:0) + Sn-Glycero-3-phosphoethanolamine + H+ in the periplasm. Lysophospholipase L1 (2-acylglycerophosphoethanolamine, n-C12:0) (periplasm), no gene assigned.
- H2O + Phosphatidylethanolamine (ditetradecanoyl, n-C14:0) => 1-Acyl-sn-glycero-3-phosphoethanolamine (n-C14:0) + H+ + Tetradecanoate (n-C14:0) in the periplasm. Phospholipase A2 (phosphatidylethanolamine, n-C14:0) (periplasm), no gene assigned.
- 1-Acyl-sn-glycero-3-phosphoethanolamine (n-C14:0) + H2O => Sn-Glycero-3-phosphoethanolamine + H+ + Tetradecanoate (n-C14:0) in the periplasm. Lysophospholipase L1 (2-acylglycerophosphoethanolamine, n-C14:0) (periplasm), no gene assigned.
- H2O + Phosphatidylethanolamine (dihexadec-9enoyl, n-C16:1) => 1-Acyl-sn-glycero-3-phosphoethanolamine (n-C16:1) + H+ + Hexadecenoate (n-C16:1) in the periplasm. Phospholipase A2 (phosphatidylethanolamine, n-C16:1) (periplasm), no gene assigned.
- 1-Acyl-sn-glycero-3-phosphoethanolamine (n-C16:1) + H2O => Sn-Glycero-3-phosphoethanolamine + H+ + Hexadecenoate (n-C16:1) in the periplasm. Lysophospholipase L1 (2-acylglycerophosphoethanolamine, n-C16:1) (periplasm), no gene assigned.
- H2O + Phosphatidylethanolamine (dioctadec-11-enoyl, n-C18:1) => 1-Acyl-sn-glycero-3-phosphoethanolamine (n-C18:1) + H+ + Octadecenoate (n-C18:1) in the periplasm. Phospholipase A2 (phosphatidylethanolamine, n-C18:1) (periplasm), no gene assigned.
- 1-Acyl-sn-glycero-3-phosphoethanolamine (n-C18:1) + H2O => Sn-Glycero-3-phosphoethanolamine + H+ + Octadecenoate (n-C18:1) in the periplasm. Lysophospholipase L1 (2-acylglycerophosphoethanolamine, n-C18:1) (periplasm), no gene assigned.
- H2O + Cdp diacylglycerol (C16:0, C19:0) => CMP + 2 H+ + 1,2-sn-glycerol 3-phosphate in the cytosol. CDP-Diacylglycerol pyrophostatase (C16:0, C19:0), no gene assigned.
- CTP + H+ + 1,2-sn-glycerol 3-phosphate => Diphosphate + Cdp diacylglycerol (C16:0, C19:0) in the cytosol. CDP-diacylglycerol synthetase (C16:0, C19:0), encoded by WP_051366866.1.
- H2O + Cdp diacylglycerol (C19:0, C19:0) => CMP + 2 H+ + 1,2-sn-glycerol 3-phosphate in the cytosol. CDAPPA190, no gene assigned.
- CTP + H+ + 1,2-sn-glycerol 3-phosphate => Diphosphate + Cdp diacylglycerol (C19:0, C19:0) in the cytosol. DASYN190190, encoded by WP_051366866.1.

Subsystem: Glycerophospholipid metabolism